Organism: Chlamydomonas reinhardtii
Source: MapMan bin assignment (PLAZA 5.0)

Genes assigned to this bin (1):
- CHLRE_09g406000v5 (uncharacterized protein)

MapMan bin: Coenzyme metabolism > biotin biosynthesis > biotin:protein ligase
Identifier: 7.6.4
Parent bin: Coenzyme metabolism > biotin biosynthesis
